Fatty acid biosynthesis in Citrobacter arsenatis

Class: Lipid metabolism. Proteins placed by automatic annotation (unreviewed entries).

Member: enoyl-[acyl-carrier-protein] reductase (NADH) (EC 1.3.1.9). Genes: fabI (E1B03_14235, A0A4P6WL05)
  a 2,3-saturated acyl-[ACP] + NAD(+) = a (2E)-enoyl-[ACP] + NADH + H(+) [RHEA:10240]
Member: enoyl-[acyl-carrier-protein] reductase (NADH) (EC 1.3.1.9); trans-2-enoyl-CoA reductase (NAD(+)) (EC 1.3.1.44). Genes: fabV (E1B03_01255, A0A4P6WIC5)
  a 2,3-saturated acyl-[ACP] + NAD(+) = a (2E)-enoyl-[ACP] + NADH + H(+) [RHEA:10240]
  a 2,3-saturated acyl-CoA + NAD(+) = a (2E)-enoyl-CoA + NADH + H(+) [RHEA:18177]
Member: beta-ketoacyl-[acyl-carrier-protein] synthase III (EC 2.3.1.180). Genes: fabH (E1B03_10585, A0A4V1AA24)
  malonyl-[ACP] + acetyl-CoA + H(+) = 3-oxobutanoyl-[ACP] + CO2 + CoA [RHEA:12080]
Member: 3-hydroxyacyl-[acyl-carrier-protein] dehydratase (EC 4.2.1.59); trans-2-decenoyl-[acyl-carrier-protein] isomerase (EC 5.3.3.14). Genes: fabA (E1B03_09875, A0A4P6WP96)
  a (3R)-hydroxyacyl-[ACP] = a (2E)-enoyl-[ACP] + H2O [RHEA:13097]
  (3R)-hydroxydecanoyl-[ACP] = (2E)-decenoyl-[ACP] + H2O [RHEA:41860]
  (2E)-decenoyl-[ACP] = (3Z)-decenoyl-[ACP] [RHEA:23568]
Member: 3-oxoacyl-[acyl-carrier-protein] reductase (EC 1.1.1.100). Genes: fabG (E1B03_10595, A0A4P6WMC1)
  a (3R)-hydroxyacyl-[ACP] + NADP(+) = a 3-oxoacyl-[ACP] + NADPH + H(+) [RHEA:17397]
Member: beta-ketoacyl-[acyl-carrier-protein] synthase I (EC 2.3.1.41). Genes: fabB (E1B03_18610, A0A4P6WMZ6)
  a fatty acyl-[ACP] + malonyl-[ACP] + H(+) = a 3-oxoacyl-[ACP] + holo-[ACP] + CO2 [RHEA:22836]
  (3Z)-decenoyl-[ACP] + malonyl-[ACP] + H(+) = 3-oxo-(5Z)-dodecenoyl-[ACP] + holo-[ACP] + CO2 [RHEA:54940]
Member: beta-ketoacyl-[acyl-carrier-protein] synthase I (EC 2.3.1.41); beta-ketoacyl-[acyl-carrier-protein] synthase II (EC 2.3.1.179). Genes: fabF (E1B03_10605, A0A4P6WJ22)
  a fatty acyl-[ACP] + malonyl-[ACP] + H(+) = a 3-oxoacyl-[ACP] + holo-[ACP] + CO2 [RHEA:22836]
  (9Z)-hexadecenoyl-[ACP] + malonyl-[ACP] + H(+) = 3-oxo-(11Z)-octadecenoyl-[ACP] + holo-[ACP] + CO2 [RHEA:55040]
Member: [acyl-carrier-protein] S-malonyltransferase (EC 2.3.1.39). Genes: fabD (E1B03_10590, A0A4P6WPL5)
  holo-[ACP] + malonyl-CoA = malonyl-[ACP] + CoA [RHEA:41792]
Other members. Genes: acpP (E1B03_10600, A0A4P6WL19), accB (E1B03_23820, A0A4P6WTJ3)
